A KEGG organism pathway
Organism: Talpa occidentalis (Iberian mole) (Eukaryotes > Animals > Mammals > Eulipotyphla)
Projected from a reference pathway through KEGG orthologs, so not all of it need apply to this organism.

## Interactions and regulation (reference wiring, genes placed by orthology)
PRNP changes state to PRNP.
PRNP binds NCAM1/NCAM2 and LAMC1.
PRNP activates STIP1 and FYN.
PRNP indirectly activates SOD1.
PRNP indirectly inhibits 119248671 [BAX] group (119248671 [BAX], 119248674 [BAX], 119249544 [BAX], 119249545 [BAX], 119249546 [BAX], 119249548 [BAX], 119249549 [BAX], 119249551 [BAX], 119249552 [BAX], 119249553 [BAX], 119249555 [BAX], 119249569 [BAX]).
STIP1 activates 3',5'-Cyclic AMP.
3',5'-Cyclic AMP activates PRKACB/PRKACA.
PRNP binds HSPA5.
Calcium cation activates PPP3CC group (PPP3CC, PPP3CB, PPP3CA, PPP3R2, PPP3R1).
PPP3CC group activates BAD by dephosphorylation.
PRNP inhibits HSPA5.
PRNP indirectly activates RYR1/RYR2/RYR3 and ITPR1/ITPR2/ITPR3.
HSPA5 inhibits EIF2AK3.
EIF2AK3 activates EIF2S1/119260145 [EIF2S1].
EIF2S1/119260145 [EIF2S1] activates ATF4.
ATF4 induces expression of DDIT3.
PRNP inhibits CACNA1B group (CACNA1B, CACNA1C, CACNA1D, CACNA1F, CACNA1S).
PRNP inhibits the complex of PSMA6 group (PSMA6, PSMA2, PSMA4, PSMA7, PSMA8, PSMA5, PSMA1, PSMA3, PSMB6, PSMB7, PSMB3, PSMB2, PSMB5, PSMB1, PSMB4, 119235025 [PSMA4], 119242831 [PSMA7], 119257794 [PSMA7]) + PSMC2 group (PSMC2, PSMC1, PSMC4, PSMC6, PSMC3, PSMC5, PSMD2, PSMD1, PSMD3, PSMD9, PSMD12, PSMD11, PSMD6, PSMD7, PSMD13, PSMD4, PSMD14, PSMD8, ADRM1, SEM1, 119249308 [PSMC4], 119259796 [PSMC6], 119231647 [PSMD12], 119239966 [SHFM1], 119246774 [SHFM1]).
APAF1 activates CASP9.
CASP9 activates CASP3.
119235620 [CYC]/119243508 [CYC]/119255974 [CYC] activates CASP9.
PRNP changes state to PRNP.
PRNP changes state to PRNP.
PRNP indirectly activates NOTCH1.
PRNP activates CAV1/CAV2/CAV3.
CAV1/CAV2/CAV3 activates FYN.
FYN activates PIK3CD group (PIK3CD, PIK3CA, PIK3CB, PIK3R3, PIK3R2, PIK3R1).
PIK3CD group activates PRKCD.
PRKCD activates the complex of CYBB + 119250341 [CYBA] + NCF1 + NCF2 + RAC1/RAC2 + NCF4.
The complex of CYBB + 119250341 [CYBA] + NCF1 + NCF2 + RAC1/RAC2 + NCF4 activates MAPK1/MAPK3.
The complex of CYBB + 119250341 [CYBA] + NCF1 + NCF2 + RAC1/RAC2 + NCF4 activates Hydrogen peroxide/Superoxide.
MAPK1/MAPK3 activates CREB1 group (CREB1, ATF2, ATF4, CREB3, CREB3L4, CREB3L3, CREB3L2, CREB3L1, CREB5, ATF6B, 119246923 [CREB3]).
CREB1 group induces expression of EGR1.
PRNP activates GSK3B and CSNK2A1/CSNK2A2/CSNK2B.
CSNK2A1/CSNK2A2/CSNK2B inhibits KIF5B group (KIF5B, KIF5A, KIF5C, KLC1, KLC3, KLC2, KLC4) by phosphorylation.
GSK3B inhibits KIF5B group by phosphorylation.

## Genes
SDHA (119260772): succinate dehydrogenase [ubiquinone] flavoprotein subunit, mitochondrial [K00234; EC 1.3.5.1]
SDHB (119235469): succinate dehydrogenase [ubiquinone] iron-sulfur subunit, mitochondrial [K00235; EC 1.3.5.1]
SDHC (119241369): succinate dehydrogenase cytochrome b560 subunit, mitochondrial isoform X1 [K00236]
SDHD (119240674): succinate dehydrogenase [ubiquinone] cytochrome b small subunit, mitochondrial isoform X1 [K00237]
119249189: cytochrome b-c1 complex subunit Rieske, mitochondrial [K00411; EC 7.1.1.8]
D9W85_mgp01 (38289027): cytochrome b [K00412]
119232853: ubiquinol-cytochrome c reductase cytochrome c1 subunit [K00413]
119259667: ubiquinol-cytochrome c reductase core subunit 1 [K00414]
119241844: ubiquinol-cytochrome c reductase core subunit 2 [K00415]
119236418: ubiquinol-cytochrome c reductase subunit 6 [K00416]
119239346: ubiquinol-cytochrome c reductase subunit 7 [K00417]
119248299: ubiquinol-cytochrome c reductase subunit 7 [K00417]
119260598: ubiquinol-cytochrome c reductase subunit 7 [K00417]
119243479: ubiquinol-cytochrome c reductase subunit 8 [K00418]
119244828: ubiquinol-cytochrome c reductase subunit 9 [K00419]
119240513: ubiquinol-cytochrome c reductase subunit 10 [K00420]
PIK3CD (119236721): phosphatidylinositol 4,5-bisphosphate 3-kinase catalytic subunit delta isoform [K00922; EC 2.7.1.153]
PIK3CA (119257304): phosphatidylinositol 4,5-bisphosphate 3-kinase catalytic subunit alpha isoform [K00922; EC 2.7.1.153]
PIK3CB (119257726): phosphatidylinositol 4,5-bisphosphate 3-kinase catalytic subunit beta isoform isoform X1 [K00922; EC 2.7.1.153]
APAF1 (119248206): apoptotic protease-activating factor 1 [K02084]
D9W85_mgp09 (38289021): ATP synthase F0 subunit 8 [K02125]
D9W85_mgp08 (38289033): ATP synthase F0 subunit 6 [K02126]
ATP5PB (119235239): ATP synthase F(0) complex subunit B1, mitochondrial [K02127]
ATP5MC1 (119232271): ATP synthase F(0) complex subunit C1, mitochondrial [K02128]
119240900: F-type H+-transporting ATPase subunit c [K02128]
ATP5MC2 (119247997): ATP synthase F(0) complex subunit C2, mitochondrial isoform X1 [K02128]
ATP5MC3 (119255951): ATP synthase F(0) complex subunit C3, mitochondrial [K02128]
119254773: F-type H+-transporting ATPase subunit 6 [K02131]
ATP5PF (119257258): ATP synthase-coupling factor 6, mitochondrial [K02131]
ATP5F1A (119243077): ATP synthase subunit alpha, mitochondrial [K02132]
ATP5F1B (119248068): ATP synthase subunit beta, mitochondrial [K02133; EC 7.1.2.2]
ATP5F1D (119240500): ATP synthase subunit delta, mitochondrial [K02134]
119258575: F-type H+-transporting ATPase subunit delta [K02134]
119238432: F-type H+-transporting ATPase subunit epsilon [K02135]
119242744: F-type H+-transporting ATPase subunit epsilon [K02135]
119245180: F-type H+-transporting ATPase subunit epsilon [K02135]
119254107: F-type H+-transporting ATPase subunit epsilon [K02135]
ATP5F1E (119254715): ATP synthase subunit epsilon, mitochondrial [K02135]
ATP5F1C (119244669): ATP synthase subunit gamma, mitochondrial [K02136]
119252879: F-type H+-transporting ATPase subunit gamma [K02136]
ATP5PO (119257221): ATP synthase subunit O, mitochondrial [K02137]
ATP5PD (119230407): ATP synthase subunit d, mitochondrial [K02138]
119249046: F-type H+-transporting ATPase subunit d [K02138]
BAD (119250022): bcl2-associated agonist of cell death isoform X1 [K02158]
119248671: apoptosis regulator BAX-like [K02159]
119248674: apoptosis regulator BAX-like [K02159]
119249544: apoptosis regulator BAX-like isoform X1 [K02159]
119249545: apoptosis regulator BAX-like [K02159]
119249546: apoptosis regulator BAX-like [K02159]
119249548: apoptosis regulator BAX-like [K02159]
119249549: apoptosis regulator BAX-like [K02159]
119249551: apoptosis regulator BAX-like isoform X1 [K02159]
119249552: apoptosis regulator BAX-like [K02159]
119249553: apoptosis regulator BAX-like isoform X1 [K02159]
119249555: apoptosis regulator BAX isoform X1 [K02159]
119249569: apoptosis regulator BAX-like [K02159]
CASP3 (119257947): caspase-3 [K02187; EC 3.4.22.56]
D9W85_mgp11 (38289018): cytochrome c oxidase subunit I [K02256; EC 7.1.1.9]
D9W85_mgp10 (38289020): cytochrome c oxidase subunit II [K02261]
D9W85_mgp07 (38289034): cytochrome c oxidase subunit III [K02262]
119248879: cytochrome c oxidase subunit 4 [K02263]
119253989: cytochrome c oxidase subunit 4 [K02263]
119238412: cytochrome c oxidase subunit 5a [K02264]
119259915: cytochrome c oxidase subunit 5b [K02265]
119240168: cytochrome c oxidase subunit 6a [K02266]
119245305: cytochrome c oxidase subunit 6a [K02266]
119246585: cytochrome c oxidase subunit 6a [K02266]
119250252: cytochrome c oxidase subunit 6b [K02267]
119250479: cytochrome c oxidase subunit 6b [K02267]
119239154: cytochrome c oxidase subunit 6c [K02268]
119241820: cytochrome c oxidase subunit 7a [K02270]
119250253: cytochrome c oxidase subunit 7a [K02270]
119252629: cytochrome c oxidase subunit 7a [K02270]
COX7A2L (119259366): cytochrome c oxidase subunit 7a [K02270]
119232300: cytochrome c oxidase subunit 7b [K02271]
119242999: cytochrome c oxidase subunit 7b [K02271]
119246658: cytochrome c oxidase subunit 7b [K02271]
119261139: cytochrome c oxidase subunit 7b [K02271]
119231648: cytochrome c oxidase subunit 7c [K02272]
119236771: cytochrome c oxidase subunit 7c [K02272]
119237880: cytochrome c oxidase subunit 7c [K02272]
119260222: cytochrome c oxidase subunit 7c [K02272]
129146477: cytochrome c oxidase subunit 7c [K02272]
NOTCH1 (119230734): Notch 1 [K02599]
PIK3R3 (119237093): phosphatidylinositol 3-kinase regulatory subunit gamma isoform X1 [K02649]
PIK3R2 (119241117): phosphatidylinositol 3-kinase regulatory subunit beta [K02649]
PIK3R1 (119260810): phosphatidylinositol 3-kinase regulatory subunit alpha isoform X1 [K02649]
PSMA1 (119255491): proteasome subunit alpha type-1 [K02725; EC 3.4.25.1]
PSMA2 (119241643): proteasome subunit alpha type-2 [K02726; EC 3.4.25.1]
PSMA3 (119239133): proteasome subunit alpha type-3 [K02727; EC 3.4.25.1]
119235025: proteasome subunit alpha type-4 [K02728; EC 3.4.25.1]
PSMA4 (119255727): proteasome subunit alpha type-4 [K02728; EC 3.4.25.1]
PSMA5 (119235681): proteasome subunit alpha type-5 [K02729; EC 3.4.25.1]
PSMA6 (119239018): proteasome subunit alpha type-6 [K02730; EC 3.4.25.1]
PSMA7 (119237089): proteasome subunit alpha type-7 [K02731; EC 3.4.25.1]
119242831: proteasome subunit alpha-type 8-like [K02731; EC 3.4.25.1]
PSMA8 (119243808): proteasome subunit alpha-type 8 isoform X1 [K02731; EC 3.4.25.1]
119257794: LOW QUALITY PROTEIN: proteasome subunit alpha type-7-like [K02731; EC 3.4.25.1]
PSMB1 (119253052): proteasome subunit beta type-1 [K02732; EC 3.4.25.1]
PSMB2 (119235533): proteasome subunit beta type-2 [K02734; EC 3.4.25.1]
PSMB3 (119233032): proteasome subunit beta type-3 [K02735; EC 3.4.25.1]
PSMB4 (119236998): proteasome subunit beta type-4 [K02736; EC 3.4.25.1]
PSMB5 (119238916): proteasome subunit beta type-5 isoform X1 [K02737; EC 3.4.25.1]
PSMB6 (119231895): proteasome subunit beta type-6 [K02738; EC 3.4.25.1]
PSMB7 (119231474): proteasome subunit beta type-7 [K02739; EC 3.4.25.1]
PSMD2 (119257348): 26S proteasome non-ATPase regulatory subunit 2 [K03028]
PSMD4 (119237103): 26S proteasome non-ATPase regulatory subunit 4 isoform X1 [K03029]
PSMD14 (119255870): 26S proteasome non-ATPase regulatory subunit 14 [K03030]
PSMD8 (119250210): 26S proteasome non-ATPase regulatory subunit 8 [K03031]
PSMD1 (119256293): 26S proteasome non-ATPase regulatory subunit 1 [K03032]
PSMD3 (119231146): 26S proteasome non-ATPase regulatory subunit 3 [K03033]
119231647: 26S proteasome regulatory subunit N5 [K03035]
PSMD12 (119231681): 26S proteasome non-ATPase regulatory subunit 12 [K03035]
PSMD11 (119230665): 26S proteasome non-ATPase regulatory subunit 11 [K03036]
PSMD6 (119230764): 26S proteasome non-ATPase regulatory subunit 6 [K03037]
PSMD7 (119249015): 26S proteasome non-ATPase regulatory subunit 7 [K03038]
PSMD13 (119249818): 26S proteasome non-ATPase regulatory subunit 13 [K03039]
PSMC2 (119245005): 26S proteasome regulatory subunit 7 [K03061]
PSMC1 (119239288): 26S proteasome regulatory subunit 4 [K03062]
119249308: 26S proteasome regulatory subunit T3 [K03063]
PSMC4 (119249318): 26S proteasome regulatory subunit 6B [K03063]
PSMC6 (119239095): 26S proteasome regulatory subunit 10B [K03064]
119259796: 26S proteasome regulatory subunit T4 [K03064]
PSMC3 (119255297): 26S proteasome regulatory subunit 6A [K03065]
PSMC5 (119232639): 26S proteasome regulatory subunit 8 [K03066]
GSK3B (119257489): glycogen synthase kinase-3 beta isoform X1 [K03083; EC 2.7.11.26]
CSNK2A1 (119234543): casein kinase II subunit alpha [K03097; EC 2.7.11.1]
CSNK2A2 (119249251): casein kinase II subunit alpha' [K03097; EC 2.7.11.1]
CSNK2B (119252209): casein kinase II subunit beta isoform X1 [K03115]
TNF (119253235): tumor necrosis factor isoform X1 [K03156]
EIF2S1 (119239203): LOW QUALITY PROTEIN: eukaryotic translation initiation factor 2 subunit 1 [K03237]
119260145: translation initiation factor 2 subunit 1 [K03237]
HSPA8 (119240781): heat shock cognate 71 kDa protein [K03283]
HSPA1L (119252222): heat shock 70 kDa protein 1-like [K03283]
119252223: heat shock 70 kDa protein 1-like [K03283]
HSPA1B (119252224): heat shock 70 kDa protein 1B [K03283]
D9W85_mgp13 (38289010): NADH dehydrogenase subunit 1 [K03878; EC 7.1.1.2]
D9W85_mgp12 (38289013): NADH dehydrogenase subunit 2 [K03879; EC 7.1.1.2]
D9W85_mgp06 (38289022): NADH dehydrogenase subunit 3 [K03880; EC 7.1.1.2]
D9W85_mgp04 (38289037): NADH dehydrogenase subunit 4 [K03881; EC 7.1.1.2]
D9W85_mgp05 (38289023): NADH dehydrogenase subunit 4L [K03882; EC 7.1.1.2]
D9W85_mgp03 (38289026): NADH dehydrogenase subunit 5 [K03883; EC 7.1.1.2]
D9W85_mgp02 (38289039): NADH dehydrogenase subunit 6 [K03884; EC 7.1.1.2]
NDUFS1 (119256135): NADH-ubiquinone oxidoreductase 75 kDa subunit, mitochondrial isoform X1 [K03934; EC 7.1.1.2]
NDUFS2 (119241372): NADH dehydrogenase [ubiquinone] iron-sulfur protein 2, mitochondrial [K03935; EC 7.1.1.2]
NDUFS3 (119255292): NADH dehydrogenase [ubiquinone] iron-sulfur protein 3, mitochondrial isoform X1 [K03936; EC 7.1.1.2]
119256625: NADH dehydrogenase [ubiquinone] iron-sulfur protein 3, mitochondrial-like [K03936; EC 7.1.1.2]
NDUFS4 (119261229): NADH dehydrogenase [ubiquinone] iron-sulfur protein 4, mitochondrial [K03937]
NDUFS5 (119235367): NADH dehydrogenase [ubiquinone] iron-sulfur protein 5 [K03938]
NDUFS6 (119260287): NADH dehydrogenase [ubiquinone] iron-sulfur protein 6, mitochondrial [K03939]
NDUFS7 (119240504): NADH dehydrogenase [ubiquinone] iron-sulfur protein 7, mitochondrial [K03940; EC 7.1.1.2]
NDUFS8 (119249898): NADH dehydrogenase [ubiquinone] iron-sulfur protein 8, mitochondrial [K03941; EC 7.1.1.2]
NDUFV1 (119249895): NADH dehydrogenase [ubiquinone] flavoprotein 1, mitochondrial [K03942; EC 7.1.1.2]
NDUFV2 (119243186): NADH dehydrogenase [ubiquinone] flavoprotein 2, mitochondrial isoform X1 [K03943; EC 7.1.1.2]
NDUFV3 (119257171): NADH dehydrogenase [ubiquinone] flavoprotein 3, mitochondrial isoform X2 [K03944]
NDUFA1 (119246549): NADH dehydrogenase [ubiquinone] 1 alpha subcomplex subunit 1 [K03945]
NDUFA2 (119243389): NADH dehydrogenase [ubiquinone] 1 alpha subcomplex subunit 2 [K03946]
119249141: NADH dehydrogenase (ubiquinone) 1 alpha subcomplex subunit 3 [K03947]
NDUFA3 (119249727): NADH dehydrogenase [ubiquinone] 1 alpha subcomplex subunit 3 [K03947]
119233978: NADH dehydrogenase (ubiquinone) 1 alpha subcomplex subunit 4 [K03948]
119243168: NADH dehydrogenase (ubiquinone) 1 alpha subcomplex subunit 4 [K03948]
COXFA4L2 (119248081): NADH dehydrogenase [ubiquinone] 1 alpha subcomplex subunit 4-like 2 [K03948]
119251424: NADH dehydrogenase (ubiquinone) 1 alpha subcomplex subunit 4 [K03948]
119256971: NADH dehydrogenase (ubiquinone) 1 alpha subcomplex subunit 4 [K03948]
119261426: NADH dehydrogenase (ubiquinone) 1 alpha subcomplex subunit 4 [K03948]
NDUFA5 (119246217): NADH dehydrogenase [ubiquinone] 1 alpha subcomplex subunit 5 [K03949]
119252699: NADH dehydrogenase (ubiquinone) 1 alpha subcomplex subunit 5 [K03949]
119259735: NADH dehydrogenase (ubiquinone) 1 alpha subcomplex subunit 5 [K03949]
NDUFA6 (119247195): LOW QUALITY PROTEIN: NADH dehydrogenase [ubiquinone] 1 alpha subcomplex subunit 6 [K03950]
NDUFA7 (119240447): NADH dehydrogenase [ubiquinone] 1 alpha subcomplex subunit 7 [K03951]
NDUFA8 (119231919): NADH dehydrogenase [ubiquinone] 1 alpha subcomplex subunit 8 [K03952]
NDUFA9 (119247808): NADH dehydrogenase [ubiquinone] 1 alpha subcomplex subunit 9, mitochondrial [K03953]
NDUFA10 (119256348): NADH dehydrogenase [ubiquinone] 1 alpha subcomplex subunit 10, mitochondrial isoform X1 [K03954]
NDUFAB1 (119241824): acyl carrier protein, mitochondrial [K03955]
NDUFA11 (119240617): NADH dehydrogenase [ubiquinone] 1 alpha subcomplex subunit 11 [K03956]
NDUFB2 (119247798): NADH dehydrogenase [ubiquinone] 1 beta subcomplex subunit 2, mitochondrial [K03958]
119236363: NADH dehydrogenase (ubiquinone) 1 beta subcomplex subunit 3 [K03959]
119248137: NADH dehydrogenase (ubiquinone) 1 beta subcomplex subunit 3 [K03959]
NDUFB3 (119256094): NADH dehydrogenase [ubiquinone] 1 beta subcomplex subunit 3 [K03959]
119257913: NADH dehydrogenase (ubiquinone) 1 beta subcomplex subunit 3 [K03959]
NDUFB4 (119257484): NADH dehydrogenase [ubiquinone] 1 beta subcomplex subunit 4 [K03960]
NDUFB5 (119257312): NADH dehydrogenase [ubiquinone] 1 beta subcomplex subunit 5, mitochondrial [K03961]
119258058: NADH dehydrogenase (ubiquinone) 1 beta subcomplex subunit 5 [K03961]
NDUFB6 (119231290): NADH dehydrogenase [ubiquinone] 1 beta subcomplex subunit 6 [K03962]
NDUFB7 (119241044): NADH dehydrogenase [ubiquinone] 1 beta subcomplex subunit 7 isoform X2 [K03963]
NDUFB8 (119233534): NADH dehydrogenase [ubiquinone] 1 beta subcomplex subunit 8, mitochondrial isoform X3 [K03964]
119252598: NADH dehydrogenase (ubiquinone) 1 beta subcomplex subunit 8 [K03964]
119260725: NADH dehydrogenase (ubiquinone) 1 beta subcomplex subunit 8 [K03964]
NDUFB9 (119238218): NADH dehydrogenase [ubiquinone] 1 beta subcomplex subunit 9 [K03965]
NDUFB10 (119242040): NADH dehydrogenase [ubiquinone] 1 beta subcomplex subunit 10 [K03966]
NDUFC1 (119234508): NADH dehydrogenase [ubiquinone] 1 subunit C1, mitochondrial [K03967]
119257387: NADH dehydrogenase (ubiquinone) 1 subunit C1 [K03967]
NDUFC2 (119255667): NADH dehydrogenase [ubiquinone] 1 subunit C2 [K03968]
C1QA (119236256): complement C1q subcomponent subunit A [K03986]
C1QB (119236254): complement C1q subcomponent subunit B [K03987]
C1QC (119236255): complement C1q subcomponent subunit C [K03988]
C5 (119232001): complement component 5 [K03994]
C6 (119260536): complement component 6 [K03995]
C7 (119260649): complement component 7 [K03996]
C8A (119236660): complement component 8 subunit alpha [K03997]
C8B (119235912): complement component 8 subunit beta [K03998]
C8G (119233011): complement component 8 subunit gamma [K03999]
C9 (119260454): complement component 9 [K04000]
PRKACB (119236720): cAMP-dependent protein kinase catalytic subunit beta isoform X2 [K04345; EC 2.7.11.11]
PRKACA (119241031): cAMP-dependent protein kinase catalytic subunit alpha isoform X1 [K04345; EC 2.7.11.11]
PPP3CC (119234581): serine/threonine-protein phosphatase 2B catalytic subunit gamma isoform isoform X1 [K04348; EC 3.1.3.16]
PPP3CB (119234881): serine/threonine-protein phosphatase 2B catalytic subunit beta isoform isoform X1 [K04348; EC 3.1.3.16]
PPP3CA (119243687): protein phosphatase 3 catalytic subunit alpha [K04348; EC 3.1.3.16]
MAPK1 (119234388): mitogen-activated protein kinase 1 [K04371; EC 2.7.11.24]
MAPK3 (119241775): LOW QUALITY PROTEIN: mitogen-activated protein kinase 3 [K04371; EC 2.7.11.24]
ATF4 (119247241): cyclic AMP-dependent transcription factor ATF-4 [K04374]
119259186: interleukin 1 alpha [K04383]
119259187: interleukin 1 alpha [K04383]
RAC1 (119241672): ras-related C3 botulinum toxin substrate 1 [K04392]
CASP9 (119235667): caspase-9 isoform X1 [K04399; EC 3.4.22.62]
MAPK8 (119234816): mitogen-activated protein kinase 8 isoform X1 [K04440; EC 2.7.11.24]
MAPK9 (119236621): mitogen-activated protein kinase 9 isoform X1 [K04440; EC 2.7.11.24]
119256545: mitogen-activated protein kinase 8 isoform X1 [K04440; EC 2.7.11.24]
MAPK10 (119261431): mitogen-activated protein kinase 10 isoform X2 [K04440; EC 2.7.11.24]
MAPK12 (119247132): mitogen-activated protein kinase 12 [K04441; EC 2.7.11.24]
MAPK11 (119247133): mitogen-activated protein kinase 11 isoform X2 [K04441; EC 2.7.11.24]
MAPK14 (119252387): mitogen-activated protein kinase 14 isoform X1 [K04441; EC 2.7.11.24]
MAPK13 (119252388): mitogen-activated protein kinase 13 [K04441; EC 2.7.11.24]
ATF2 (119255950): cyclic AMP-dependent transcription factor ATF-2 [K04450]
DDIT3 (119248088): DNA damage-inducible transcript 3 protein [K04452]
IL1B (119259188): interleukin-1 beta isoform X1 [K04519]
SOD1 (119257243): superoxide dismutase [Cu-Zn] [K04565; EC 1.15.1.1]
CACNA1B (119230884): LOW QUALITY PROTEIN: voltage-dependent N-type calcium channel subunit alpha-1B [K04849]
CACNA1C (119247058): voltage-dependent L-type calcium channel subunit alpha-1C isoform X1 [K04850]
CACNA1D (119237589): voltage-dependent L-type calcium channel subunit alpha-1D isoform X1 [K04851]
CACNA1F (119246715): voltage-dependent L-type calcium channel subunit alpha-1F isoform X1 [K04853]
CACNA1S (119234060): voltage-dependent L-type calcium channel subunit alpha-1S [K04857]
ITPR1 (119255045): inositol 1,4,5-trisphosphate receptor type 1 [K04958]
ITPR2 (119247621): inositol 1,4,5-trisphosphate receptor type 2 isoform X1 [K04959]
ITPR3 (119252349): inositol 1,4,5-trisphosphate receptor type 3 isoform X1 [K04960]
RYR1 (119250147): ryanodine receptor 1 [K04961]
RYR2 (119244119): ryanodine receptor 2 [K04962]
RYR3 (119239532): ryanodine receptor 3 [K04963]
GRIN1 (119230652): glutamate receptor ionotropic, NMDA 1 isoform X2 [K05208]
GRIN2A (119242364): glutamate receptor ionotropic, NMDA 2A isoform X1 [K05209]
GRIN2B (119247687): glutamate receptor ionotropic, NMDA 2B isoform X1 [K05210]
GRIN2C (119230976): LOW QUALITY PROTEIN: glutamate receptor ionotropic, NMDA 2C [K05211]
GRIN2D (119249512): LOW QUALITY PROTEIN: glutamate receptor ionotropic, NMDA 2D [K05212]
GRIN3A (119231202): glutamate receptor ionotropic, NMDA 3A [K05213]
GRIN3B (119240478): LOW QUALITY PROTEIN: glutamate receptor ionotropic, NMDA 3B [K05214]
IL6 (119243289): interleukin-6 [K05405]
PRNP (119235355): prion protein [K05634]
LAMC1 (119241165): laminin subunit gamma-1 isoform X1 [K05635]
FYN (119252791): tyrosine-protein kinase Fyn isoform X1 [K05703; EC 2.7.10.2]
VDAC1 (119243472): voltage-dependent anion-selective channel protein 1 [K05862]
SLC25A31 (119234311): LOW QUALITY PROTEIN: ADP/ATP translocase 4 [K05863]
SLC25A6 (119246372): ADP/ATP translocase 3 [K05863]
SLC25A5 (119246553): ADP/ATP translocase 2 [K05863]
119249261: ADP/ATP translocase 3-like [K05863]
SLC25A4 (119257005): ADP/ATP translocase 1 [K05863]
CREB1 (119256146): cyclic AMP-responsive element-binding protein 1 isoform X1 [K05870]
PRKCD (119261357): protein kinase C delta type [K06068; EC 2.7.11.13]
PPP3R2 (119231203): calcineurin subunit B type 2 [K06268]
PPP3R1 (119259019): calcineurin subunit B type 1 isoform X1 [K06268]
CAV1 (119245954): caveolin 1 [K06278]
NCAM1 (119240376): neural cell adhesion molecule [K06491]
NCAM2 (119257123): neural cell adhesion molecule [K06491]
ADRM1 (119237110): proteasomal ubiquitin receptor ADRM1 [K06691]
PSMD9 (119245024): 26S proteasome non-ATPase regulatory subunit 9 isoform X1 [K06693]
119234047: tubulin alpha-3 chain [K07374]
119234864: tubulin alpha-3 chain [K07374]
119235038: tubulin alpha-1C chain [K07374]
119239754: tubulin alpha-1C chain [K07374]
119239980: tubulin alpha-3 chain-like [K07374]
TUBAL3 (119245262): tubulin alpha chain-like 3 [K07374]
TUBA8 (119247870): tubulin alpha-8 chain isoform X1 [K07374]
119247887: tubulin alpha-1B chain [K07374]
119247888: tubulin alpha-1A chain [K07374]
119253939: tubulin alpha-1C chain [K07374]
119256233: tubulin alpha-4A chain [K07374]
119256236: tubulin alpha-1D chain [K07374]
TUBB4B (119231118): tubulin beta-4B chain [K07375]
TUBB1 (119237011): tubulin beta-1 chain [K07375]
TUBB4A (119240636): tubulin beta-4A chain [K07375]
TUBB6 (119243207): tubulin beta-6 chain [K07375]
TUBB3 (119248845): tubulin beta-3 chain isoform X1 [K07375]
TUBB2A (119251913): tubulin beta-2A chain [K07375]
119251914: tubulin beta-2B chain [K07375]
TUBB (119252116): tubulin beta chain [K07375]
RAC2 (119248240): ras-related C3 botulinum toxin substrate 2 [K07860]
119250341: cytochrome b-245, alpha polypeptide [K08009]
NCF2 (119241169): neutrophil cytosolic factor 2 [K08010]
NCF1 (119242321): neutrophil cytosolic factor 1 [K08011]
NCF4 (119247298): neutrophil cytosolic factor 4 [K08012]
119235620: cytochrome c [K08738]
119243508: cytochrome c [K08738]
119255974: cytochrome c [K08738]
EIF2AK3 (119259152): eukaryotic translation initiation factor 2-alpha kinase 3 isoform X1 [K08860; EC 2.7.11.1]
CREB5 (119243789): cyclic AMP-responsive element-binding protein 5 isoform X3 [K09047]
CREB3 (119232783): cyclic AMP-responsive element-binding protein 3 [K09048]
CREB3L4 (119235594): cyclic AMP-responsive element-binding protein 3-like protein 4 isoform X1 [K09048]
CREB3L3 (119239846): cyclic AMP-responsive element-binding protein 3-like protein 3 [K09048]
119246923: cyclic AMP-responsive element-binding protein 3 [K09048]
CREB3L2 (119247555): cyclic AMP-responsive element-binding protein 3-like protein 2 [K09048]
CREB3L1 (119255317): cyclic AMP-responsive element-binding protein 3-like protein 1 [K09048]
ATF6B (119252241): cyclic AMP-dependent transcription factor ATF-6 beta isoform X1 [K09049]
EGR1 (119242723): early growth response protein 1 [K09203]
HSPA5 (119231963): endoplasmic reticulum chaperone BiP [K09490; EC 5.6.1.10]
STIP1 (119250034): stress-induced-phosphoprotein 1 [K09553]
PPIF (119234038): peptidyl-prolyl cis-trans isomerase F, mitochondrial [K09565; EC 5.2.1.8]
KIF5B (119244626): kinesin-1 heavy chain isoform X1 [K10396; EC 5.6.1.3]
KIF5A (119248092): kinesin heavy chain isoform X1 [K10396; EC 5.6.1.3]
KIF5C (119255815): kinesin heavy chain isoform X1 [K10396; EC 5.6.1.3]
KLC1 (119239475): kinesin light chain 1 isoform X1 [K10407]
KLC3 (119249441): kinesin light chain 3 [K10407]
KLC2 (119249947): kinesin light chain 2 [K10407]
KLC4 (119252484): kinesin light chain 4 isoform X1 [K10407]
119239966: 26S proteasome complex subunit SEM1-like [K10881]
SEM1 (119242544): 26S proteasome complex subunit SEM1 [K10881]
119246774: 26S proteasome complex subunit SEM1-like [K10881]
NDUFB11 (119246728): NADH dehydrogenase [ubiquinone] 1 beta subcomplex subunit 11, mitochondrial [K11351]
NDUFA12 (119247423): NADH dehydrogenase [ubiquinone] 1 alpha subcomplex subunit 12 [K11352]
NDUFA13 (119241159): NADH dehydrogenase [ubiquinone] 1 alpha subcomplex subunit 13 [K11353]
CAV2 (119245943): caveolin 2 [K12958]
CAV3 (119252414): caveolin 3 [K12959]
VDAC2 (119234900): voltage-dependent anion-selective channel protein 2 [K15040]
119260988: LOW QUALITY PROTEIN: voltage-dependent anion-selective channel protein 2-like [K15040]
VDAC3 (119257856): voltage-dependent anion-selective channel protein 3 isoform X1 [K15041]
MCU (119234631): calcium uniporter protein, mitochondrial [K20858]
CYBB (119246750): NADPH oxidase 2 [K21421; EC 1.-.-.-]

Name of this pathway: Prion disease - Talpa occidentalis (Iberian mole)
KEGG pathway tod05020
Class: Human Diseases > Neurodegenerative disease

Prion diseases, also termed transmissible spongiform encephalopathies (TSEs), are a group of fatal neurodegenerative diseases that affect humans and a number of other animal species. The etiology of these diseases is thought to be associated with the conversion of a normal protein, PrPC, into an infectious, pathogenic form, PrPSc. The conversion is induced by prion infections (for example, variant Creutzfeldt-Jakob disease (vCJD), iatrogenic CJD, Kuru), mutations (familial CJD, Gerstmann-Straussler-Scheinker syndrome, fatal familial insomnia (FFI)) or unknown factors (sporadic CJD (sCJD)), and is thought to occur after PrPC has reached the plasma membrane or is re-internalized for degradation. The PrPSc form shows greater protease resistance than PrPC and accumulates in affected individuals, often in the form of extracellular plaques. Pathways that may lead to neuronal death comprise oxidative stress, regulated activation of complement, ubiquitin-proteasome and endosomal-lysosomal systems, synaptic alterations and dendritic atrophy, corticosteroid response, and endoplasmic reticulum stress. In addition, the conformational transition could lead to the lost of a beneficial activity of the natively folded protein, PrPC.
